AGORA2 Bacteroides barnesiae DSM 18169 JCM 13652: Cell wall biosynthesis
Organism: Bacteroides barnesiae DSM 18169 JCM 13652
15 reactions and 11 genes.

reaction | equation | compartment | EC | gene rule | PMID
G1PACT: glucosamine-1-phosphate N-acetyltransferase | Acetyl-CoA + D-Glucosamine 1-phosphate → N-Acetyl-D-glucosamine 1-phosphate + CoA + H+ | cytosol | 2.3.1.157 | - | -
PGAMT: phosphoglucosamine mutase | D-Glucosamine 1-phosphate ⇌ D-Glucosamine 6-phosphate | cytosol | 5.4.2.10 | glmM [C510_RS0101880] | -
TDPDRE: DTDP-4-Dehydrorhamnose 3, 5-Epimerase | dTDP-4-dehydro-6-deoxy-alpha-D-glucose(2-) → dTDP-4-dehydro-6-deoxy-L-mannose(2-) | cytosol | 5.1.3.13 | rfbC [C510_RS0108080] | -
UAPGR: UDP-N-acetylenolpyruvoylglucosamine reductase | H+ + NADPH + UDP-N-acetyl-3-O-(1-carboxyvinyl)-D-glucosamine → NADP+ + UDP-N-acetylmuramate | cytosol | 1.1.1.158 | murB [C510_RS0101505] | -
UAMAS: UDP-N-acetylmuramoyl-L-alanine synthetase | L-alanine + ATP + UDP-N-acetylmuramate → ADP + H+ + phosphate + UDP-N-acetylmuramoyl-L-alanine | cytosol | 6.3.2.8 | murC [C510_RS0113975] | -
UAMAGS: UDP-N-acetylmuramoyl-L-alanyl-D-glutamate synthetase | ATP + D-Glutamate + UDP-N-acetylmuramoyl-L-alanine → ADP + H+ + phosphate + UDP-N-acetylmuramoyl-L-alanyl-D-glutamate | cytosol | 6.3.2.9 | murD [C510_RS0113960] | -
UAAGDS: UDP-N-acetylmuramoyl-L-alanyl-D-glutamyl-meso-2,6-diaminopimelate synthetase | meso-2,6-Diaminoheptanedioate + ATP + UDP-N-acetylmuramoyl-L-alanyl-D-glutamate → ADP + H+ + phosphate + UDP-N-acetylmuramoyl-L-alanyl-D-gamma-glutamyl-meso-2,6-diaminopimelate | cytosol | 6.3.2.13 | C510_RS0113950 | -
UGMDDS: UDP-N-acetylmuramoyl-L-alanyl-D-glutamyl-meso-2,6-diaminopimeloyl-D-alanyl-D-alanine synthetase | D-Alanyl-D-alanine + ATP + UDP-N-acetylmuramoyl-L-alanyl-D-gamma-glutamyl-meso-2,6-diaminopimelate → ADP + H+ + phosphate + UDP-N-acetylmuramoyl-L-alanyl-D-glutamyl-meso-2,6-diaminopimeloyl-D-alanyl-D-alanine | cytosol | 6.3.2.15 | - | -
PAPPT3: phospho-N-acetylmuramoyl-pentapeptide-transferase (meso-2,6-diaminopimelate) | Undecaprenyl phosphate + UDP-N-acetylmuramoyl-L-alanyl-D-glutamyl-meso-2,6-diaminopimeloyl-D-alanyl-D-alanine → Undecaprenyl-diphospho-N-acetylmuramoyl-L-alanyl-D-glutamyl-meso-2,6-diaminopimeloyl-D-alanyl-D-alanine + UMP | cytosol | 2.7.8.13 | C510_RS0113955 | -
UAGPT3: UDP-N-acetylglucosamine-N-acetylmuramyl-(pentapeptide)pyrophosphoryl-undecaprenol N-acetylglucosamine transferase | UDP-N-acetyl-alpha-D-glucosamine(2-) + Undecaprenyl-diphospho-N-acetylmuramoyl-L-alanyl-D-glutamyl-meso-2,6-diaminopimeloyl-D-alanyl-D-alanine → H+ + Undecaprenyl-diphospho-N-acetylmuramoyl-(N-acetylglucosamine)-L-ala-D-glu-meso-2,6-diaminopimeloyl-D-ala-D-ala + UDP | cytosol | 2.4.1.227 | murG [C510_RS0113970] | -
PEPGLY: Peptidoglycan subunit synthesis | Peptidoglycan polymer (n-1 subunits) + H+ + Undecaprenyl-diphospho-N-acetylmuramoyl-(N-acetylglucosamine)-L-ala-D-glu-meso-2,6-diaminopimeloyl-D-ala-D-ala → Peptidoglycan polymer (n subunits) + CO2 + Undecaprenyl diphosphate | cytosol | - | - | -
UDCPDP: undecaprenyl-diphosphatase | H2O + Undecaprenyl diphosphate → H+ + phosphate + Undecaprenyl phosphate | cytosol | 3.6.1.27 | C510_RS0111450 | -
PAPPT2: phospho-N-acetylmuramoyl-pentapeptide-transferase (gamma-glutamate) | UDP-N-acetylmuramoyl-L-alanyl-gamma-D-glutamyl-L-lysyl-D-alanyl-D-alanine + Undecaprenyl phosphate → Undecaprenyl-diphospho-N-acetylmuramoyl-L-alanyl-gamma-D-glutamyl-L-lysyl-D-alanyl-D-alanine + UMP | cytosol | 2.7.8.13 | C510_RS0113955 | -
UAGPT2: UDP-N-acetylglucosamine-N-acetylmuramyl-(pentapeptide)pyrophosphoryl-undecaprenol N-acetylglucosamine transferase | Undecaprenyl-diphospho-N-acetylmuramoyl-L-alanyl-gamma-D-glutamyl-L-lysyl-D-alanyl-D-alanine + UDP-N-acetyl-alpha-D-glucosamine(2-) → H+ + Undecaprenyl-diphospho-N-acetylmuramoyl-(N-acetylglucosamine)-L-alanyl-gamma-D-glutamyl-L-lysyl-D-alanyl-D-alanine + UDP | cytosol | 2.4.1.227 | murG [C510_RS0113970] | -
UDCPDPS: Undecaprenyl diphosphate synthase | Farnesyl diphosphate + 8 Isopentenyl diphosphate → 8 Diphosphate + Undecaprenyl diphosphate | cytosol | 2.5.1.31 | C510_RS0111510 or C510_RS0104595 | -

Genes: C510_RS0113955, glmM, rfbC, C510_RS0113950, murG, murD, murC, murB, C510_RS0111450, C510_RS0111510, C510_RS0104595